Organism: Paraprevotella xylaniphila YIT 11841, genome GCF_900683745.1 (Bacteroidota); 21 of 21 orthologous groups of one pathway present.

- RpsA, Ribosomal protein S1 (COG0539): E0E47_RS16535 (WP_008627060.1, 597 aa)
- RpsB, Ribosomal protein S2 (COG0052): E0E47_RS08140 (WP_130893413.1, 272 aa)
- RpsC, Ribosomal protein S3 (COG0092): E0E47_RS09385 (WP_008623126.1, 240 aa)
- RpsD, Ribosomal protein S4 or related protein (COG0522): E0E47_RS09285 (WP_008623094.1, 201 aa)
- RpsE, Ribosomal protein S5 (COG0098): E0E47_RS09330 (WP_008628151.1, 170 aa)
- RpsF, Ribosomal protein S6 (COG0360): E0E47_RS07580 (WP_008620765.1, 113 aa)
- RpsG, Ribosomal protein S7 (COG0049): E0E47_RS09430 (WP_008628176.1, 158 aa)
- RpsH, Ribosomal protein S8 (COG0096): E0E47_RS09345 (WP_008628155.1, 131 aa)
- RpsI, Ribosomal protein S9 (COG0103): E0E47_RS08145 (WP_008625766.1, 128 aa)
- RpsJ, Ribosomal protein S10 (COG0051): E0E47_RS09420 (WP_008623145.1, 101 aa)
- RpsK, Ribosomal protein S11 (COG0100): E0E47_RS09290 (WP_008623097.1, 129 aa)
- RpsL, Ribosomal protein S12 (COG0048): E0E47_RS09435 (WP_008628177.1, 127 aa)
- RpsM, Ribosomal protein S13 (COG0099): E0E47_RS09295 (WP_008628145.1, 126 aa)
- RpsN, Ribosomal protein S14 (COG0199): E0E47_RS09350 (WP_008623118.1, 99 aa)
- RpsO, Ribosomal protein S15P/S13E (COG0184): E0E47_RS10740 (WP_008626566.1, 89 aa)
- RpsP, Ribosomal protein S16 (COG0228): E0E47_RS02965 (WP_008630351.1, 182 aa)
- RpsQ, Ribosomal protein S17 (COG0186): E0E47_RS09370 (WP_008628166.1, 85 aa)
- RpsR, Ribosomal protein S18 (COG0238): E0E47_RS07575 (WP_172604765.1, 89 aa)
- RpsS, Ribosomal protein S19 (COG0185): E0E47_RS09395 (WP_008623131.1, 89 aa)
- RpsT, Ribosomal protein S20 (COG0268): E0E47_RS12500 (WP_008628959.1, 84 aa)
- RpsU, Ribosomal protein S21 (COG0828): E0E47_RS09575 (WP_008628208.1, 63 aa)

Pathway or system: Ribosome 30S subunit.
